Pathway: Mismatch repair - Solimonas sp. K1W22B-7
KEGG pathway sok03430
Organism: Solimonas sp. K1W22B-7 (Prokaryotes > Bacteria > other Gammaproteobacteria > Solimonas)
Genes are placed on KEGG's reference pathway by orthology. The organism may not use every step.
Only part of this genome's gene assignments is listed here.
Class: Genetic Information Processing > Replication and repair

Genes
* ligA (D0B54_11200): DNA ligase (NAD+) [K01972; EC 6.5.1.2]
* holA (D0B54_05995): DNA polymerase III subunit delta [K02340; EC 2.7.7.7]
* holB (D0B54_12360): DNA polymerase III subunit delta' [K02341; EC 2.7.7.7]
* D0B54_10625: DNA polymerase III subunit epsilon [K02342; EC 2.7.7.7]
* ssb (D0B54_04170): single-strand DNA-binding protein [K03111]
* mutS (D0B54_10560): DNA mismatch repair protein MutS [K03555]
* mutL (D0B54_13800): DNA mismatch repair protein MutL [K03572]
* xseB (D0B54_10440): exodeoxyribonuclease VII small subunit [K03602; EC 3.1.11.6]
* recJ (D0B54_10080): single-stranded-DNA-specific exonuclease [K07462; EC 3.1.-.-]
